IMP biosynthesis via de novo pathway in Pontibacter mangrovi

Class: Purine metabolism. Proteins placed by automatic annotation (unreviewed entries).

Sub-pathway: IMP from 5-formamido-1-(5-phospho-D-ribosyl)imidazole-4-carboxamide
Step 1 of 1: IMP cyclohydrolase (EC 3.5.4.10); phosphoribosylaminoimidazolecarboxamide formyltransferase (EC 2.1.2.3). Genes: purH (FJM65_08230, A0A501W9E5)
  IMP + H2O = 5-formamido-1-(5-phospho-D-ribosyl)imidazole-4-carboxamide [RHEA:18445]
  (6R)-10-formyltetrahydrofolate + 5-amino-1-(5-phospho-beta-D-ribosyl)imidazole-4-carboxamide = 5-formamido-1-(5-phospho-D-ribosyl)imidazole-4-carboxamide + (6S)-5,6,7,8-tetrahydrofolate [RHEA:22192]

Sub-pathway: N(1)-(5-phospho-D-ribosyl)glycinamide from 5-phospho-alpha-D-ribose 1-diphosphate
Step 2 of 2: phosphoribosylamine--glycine ligase (EC 6.3.4.13). Genes: purD (FJM65_06610, A0A501W9F0)
  5-phospho-beta-D-ribosylamine + glycine + ATP = N(1)-(5-phospho-beta-D-ribosyl)glycinamide + ADP + phosphate + H(+) [RHEA:17453]

Sub-pathway: N(2)-formyl-N(1)-(5-phospho-D-ribosyl)glycinamide from N(1)-(5-phospho-D-ribosyl)glycinamide (10-formyl THF route)
Step 1 of 1: phosphoribosylglycinamide formyltransferase 1 (EC 2.1.2.2). Genes: purN (FJM65_08225, A0A501W5W8)
  N(1)-(5-phospho-beta-D-ribosyl)glycinamide + (6R)-10-formyltetrahydrofolate = N(2)-formyl-N(1)-(5-phospho-beta-D-ribosyl)glycinamide + (6S)-5,6,7,8-tetrahydrofolate + H(+) [RHEA:15053]

Sub-pathway: 5-amino-1-(5-phospho-D-ribosyl)imidazole from N(2)-formyl-N(1)-(5-phospho-D-ribosyl)glycinamide
Step 1 of 2: phosphoribosylformylglycinamidine synthase (EC 6.3.5.3). Genes: purL (FJM65_19980, A0A501VSU6), purS (FJM65_10265, A0A501W580)
  N(2)-formyl-N(1)-(5-phospho-beta-D-ribosyl)glycinamide + L-glutamine + ATP + H2O = 2-formamido-N(1)-(5-O-phospho-beta-D-ribosyl)acetamidine + L-glutamate + ADP + phosphate + H(+) [RHEA:17129]
Step 1 of 2: phosphoribosylformylglycinamidine synthase (EC 6.3.5.3); glutaminase (EC 3.5.1.2). Genes: purQ (FJM65_10300, A0A501W4V5)
  N(2)-formyl-N(1)-(5-phospho-beta-D-ribosyl)glycinamide + L-glutamine + ATP + H2O = 2-formamido-N(1)-(5-O-phospho-beta-D-ribosyl)acetamidine + L-glutamate + ADP + phosphate + H(+) [RHEA:17129]
  L-glutamine + H2O = L-glutamate + NH4(+) [RHEA:15889]
Step 2 of 2: phosphoribosylformylglycinamidine cyclo-ligase (EC 6.3.3.1). Genes: FJM65_16985 (A0A501W3Q9)
  2-formamido-N(1)-(5-O-phospho-beta-D-ribosyl)acetamidine + ATP = 5-amino-1-(5-phospho-beta-D-ribosyl)imidazole + ADP + phosphate + H(+) [RHEA:23032]

Sub-pathway: 5-amino-1-(5-phospho-D-ribosyl)imidazole-4-carboxylate from 5-amino-1-(5-phospho-D-ribosyl)imidazole (N5-CAIR route)
Step 1 of 2: 5-(carboxyamino)imidazole ribonucleotide synthase (EC 6.3.4.18). Genes: purK (FJM65_12095, A0A501WDC0)
  5-amino-1-(5-phospho-beta-D-ribosyl)imidazole + hydrogencarbonate + ATP = 5-carboxyamino-1-(5-phospho-D-ribosyl)imidazole + ADP + phosphate + 2 H(+) [RHEA:19317]
Step 2 of 2: 5-(carboxyamino)imidazole ribonucleotide mutase (EC 5.4.99.18). Genes: purE (FJM65_12090, A0A501W2B7)
  5-carboxyamino-1-(5-phospho-D-ribosyl)imidazole + H(+) = 5-amino-1-(5-phospho-D-ribosyl)imidazole-4-carboxylate [RHEA:13193]

Sub-pathway: 5-amino-1-(5-phospho-D-ribosyl)imidazole-4-carboxamide from 5-amino-1-(5-phospho-D-ribosyl)imidazole-4-carboxylate
Step 1 of 2: phosphoribosylaminoimidazolesuccinocarboxamide synthase (EC 6.3.2.6). Genes: purC (FJM65_03410, A0A501WGZ5)
  5-amino-1-(5-phospho-D-ribosyl)imidazole-4-carboxylate + L-aspartate + ATP = (2S)-2-[5-amino-1-(5-phospho-beta-D-ribosyl)imidazole-4-carboxamido]succinate + ADP + phosphate + 2 H(+) [RHEA:22628]
Step 2 of 2: adenylosuccinate lyase (EC 4.3.2.2). Genes: purB (FJM65_20905, A0A501W1Q8)
  (2S)-2-[5-amino-1-(5-phospho-beta-D-ribosyl)imidazole-4-carboxamido]succinate = 5-amino-1-(5-phospho-beta-D-ribosyl)imidazole-4-carboxamide + fumarate [RHEA:23920]
  N(6)-(1,2-dicarboxyethyl)-AMP = fumarate + AMP [RHEA:16853]
